Organism: Rattus norvegicus (translated from human by orthology)
Evidence: text mining, prediction, high-throughput screens or automatic expansion of pathway diagrams; not curated as such by hand

Text-mined or predicted regulation:
1. Transcription factors without a cited paper, each regulates transcription of [this gene product]: A0A8I5ZMQ8 [ENCODE-proximal, PAZAR, DoRothEA confidence D]; Atf3, Usf2 [ENCODE-proximal]; Egr1, Esr1, Tp53 [PAZAR, DoRothEA confidence D]; Tfap2a [RegNetwork, TRED, DoRothEA confidence D]; Tfap2c [JASPAR, PAZAR, DoRothEA confidence C]

Target: A6HL76
Identifier: A6HL76